Organism: Actinokineospora auranticolor. Proteins placed by automatic annotation (unreviewed entries).

Member: D-alanine--D-alanine ligase (EC 6.3.2.4). Genes: ddl (CLV40_106324, A0A2S6GSJ1), ddl (CLV40_10440, A0A2S6GUC5)
  2 D-alanine + ATP = D-alanyl-D-alanine + ADP + phosphate + H(+) [RHEA:11224]
Member: UDP-N-acetylmuramate dehydrogenase (EC 1.3.1.98). Genes: murB (CLV40_119134, A0A2S6GH67)
  UDP-N-acetyl-alpha-D-muramate + NADP(+) = UDP-N-acetyl-3-O-(1-carboxyvinyl)-alpha-D-glucosamine + NADPH + H(+) [RHEA:12248]
Member: glutamate racemase (EC 5.1.1.3). Genes: murI (CLV40_104185, A0A2S6GUY2)
  L-glutamate = D-glutamate [RHEA:12813]
Member: UDP-N-acetylmuramoyl-L-alanine--D-glutamate ligase (EC 6.3.2.9). Genes: murD (CLV40_107200, A0A2S6GQK3)
  UDP-N-acetyl-alpha-D-muramoyl-L-alanine + D-glutamate + ATP = UDP-N-acetyl-alpha-D-muramoyl-L-alanyl-D-glutamate + ADP + phosphate + H(+) [RHEA:16429]
Member: UDP-N-acetylglucosamine 1-carboxyvinyltransferase (EC 2.5.1.7). Genes: murA (CLV40_1175, A0A2S6GHS4)
  phosphoenolpyruvate + UDP-N-acetyl-alpha-D-glucosamine = UDP-N-acetyl-3-O-(1-carboxyvinyl)-alpha-D-glucosamine + phosphate [RHEA:18681]
Member: UDP-N-acetylmuramate--L-alanine ligase (EC 6.3.2.8). Genes: murC (CLV40_107203, A0A2S6GQK8)
  UDP-N-acetyl-alpha-D-muramate + L-alanine + ATP = UDP-N-acetyl-alpha-D-muramoyl-L-alanine + ADP + phosphate + H(+) [RHEA:23372]
Member: UDP-N-acetylmuramoyl-L-alanyl-D-glutamate--2,6-diaminopimelate ligase (EC 6.3.2.13). Genes: murE (CLV40_107197, A0A2S6GQM0)
  UDP-N-acetyl-alpha-D-muramoyl-L-alanyl-D-glutamate + meso-2,6-diaminopimelate + ATP = UDP-N-acetyl-alpha-D-muramoyl-L-alanyl-gamma-D-glutamyl-meso-2,6-diaminopimelate + ADP + phosphate + H(+) [RHEA:23676]
Member: UDP-N-acetylmuramoyl-tripeptide--D-alanyl-D-alanine ligase (EC 6.3.2.10). Genes: murF (CLV40_107198, A0A2S6GQT0)
  D-alanyl-D-alanine + UDP-N-acetyl-alpha-D-muramoyl-L-alanyl-gamma-D-glutamyl-meso-2,6-diaminopimelate + ATP = UDP-N-acetyl-alpha-D-muramoyl-L-alanyl-gamma-D-glutamyl-meso-2,6-diaminopimeloyl-D-alanyl-D-alanine + ADP + phosphate + H(+) [RHEA:28374]
Member: phospho-N-acetylmuramoyl-pentapeptide-transferase (EC 2.7.8.13). Genes: mraY (CLV40_107199, A0A2S6GQN1)
  UDP-N-acetyl-alpha-D-muramoyl-L-alanyl-gamma-D-glutamyl-meso-2,6-diaminopimeloyl-D-alanyl-D-alanine + di-trans,octa-cis-undecaprenyl phosphate = di-trans,octa-cis-undecaprenyl diphospho-N-acetyl-alpha-D-muramoyl-L-alanyl-D-glutamyl-meso-2,6-diaminopimeloyl-D-alanyl-D-alanine + UMP [RHEA:28386]
Member: undecaprenyldiphospho-muramoylpentapeptide beta-N-acetylglucosaminyltransferase (EC 2.4.1.227). Genes: murG (CLV40_107202, A0A2S6GQS9)
  di-trans,octa-cis-undecaprenyl diphospho-N-acetyl-alpha-D-muramoyl-L-alanyl-D-glutamyl-meso-2,6-diaminopimeloyl-D-alanyl-D-alanine + UDP-N-acetyl-alpha-D-glucosamine = di-trans,octa-cis-undecaprenyl diphospho-[N-acetyl-alpha-D-glucosaminyl-(1->4)]-N-acetyl-alpha-D-muramoyl-L-alanyl-D-glutamyl-meso-2,6-diaminopimeloyl-D-alanyl-D-alanine + UDP + H(+) [RHEA:31227]
Other members. Genes: CLV40_11960 (A0A2S6GH76), CLV40_119136 (A0A2S6GH88), CLV40_110217 (A0A2S6GMW4), CLV40_104220 (A0A2S6GUU0), CLV40_102139 (A0A2S6GYE7)

Pathway: peptidoglycan biosynthesis (cell wall biogenesis) in Actinokineospora auranticolor.
